L-threonine biosynthesis in Solilutibacter tolerans

Class: Amino-acid biosynthesis. Proteins placed by automatic annotation (unreviewed entries).

Sub-pathway: L-threonine from L-aspartate
Step 2 of 5: aspartate-semialdehyde dehydrogenase (EC 1.2.1.11). Genes: asd (SAMN05421546_1871, A0A1N6VT95)
  L-aspartate 4-semialdehyde + phosphate + NADP(+) = 4-phospho-L-aspartate + NADPH + H(+) [RHEA:24284]
Step 3 of 5: homoserine dehydrogenase (EC 1.1.1.3). Genes: SAMN05421546_1534 (A0A1N6U311)
  L-homoserine + NAD(+) = L-aspartate 4-semialdehyde + NADH + H(+) [RHEA:15757]
  L-homoserine + NADP(+) = L-aspartate 4-semialdehyde + NADPH + H(+) [RHEA:15761]
Step 4 of 5: homoserine kinase (EC 2.7.1.39). Genes: thrB (SAMN05421546_1691, A0A1N6ULD9)
  L-homoserine + ATP = O-phospho-L-homoserine + ADP + H(+) [RHEA:13985]

Not placed at a step:
Other members. Genes: SAMN05421546_0321 (A0A1N6NN70)
